LPS lipid A biosynthesis in Solimonas aquatica

Class: Bacterial outer membrane biogenesis. Proteins placed by automatic annotation (unreviewed entries).

Member: UDP-N-acetylglucosamine diphosphorylase (EC 2.7.7.23); glucosamine-1-phosphate N-acetyltransferase (EC 2.3.1.157). Genes: glmU (SAMN04488038_11177, A0A1H9JA46)
  N-acetyl-alpha-D-glucosamine 1-phosphate + UTP + H(+) = UDP-N-acetyl-alpha-D-glucosamine + diphosphate [RHEA:13509]
  alpha-D-glucosamine 1-phosphate + acetyl-CoA = N-acetyl-alpha-D-glucosamine 1-phosphate + CoA + H(+) [RHEA:13725]
Member: UDP-3-O-(3-hydroxymyristoyl)glucosamine N-acyltransferase (EC 2.3.1.191). Genes: lpxD (SAMN04488038_101429, A0A1H9AJM2)
  a UDP-3-O-[(3R)-3-hydroxyacyl]-alpha-D-glucosamine + a (3R)-hydroxyacyl-[ACP] = a UDP-2-N,3-O-bis[(3R)-3-hydroxyacyl]-alpha-D-glucosamine + holo-[ACP] + H(+) [RHEA:53836]
Member: lipid-A-disaccharide synthase (EC 2.4.1.182). Genes: lpxB (SAMN04488038_101425, A0A1H9AJ86)
  a lipid X + a UDP-2-N,3-O-bis[(3R)-3-hydroxyacyl]-alpha-D-glucosamine = a lipid A disaccharide + UDP + H(+) [RHEA:67828]
